A KEGG organism pathway
Organism: Aliinostoc sp. HNIBRCY26 (Prokaryotes > Bacteria > Cyanobacteriota > Aliinostoc)
Projected from a reference pathway through KEGG orthologs, so not all of it need apply to this organism.
Only part of this genome's gene assignments is listed here.

Interactions and regulation (reference wiring, genes placed by orthology):
  Key: -> activation, -| inhibition, => induced expression, =| repressed expression, --- binding, -+- dissociation, ..> indirect effect, -/- lost interaction, ... state change.
  lpxA -> KDO2-lipid A

Genes:
  lpxA (ACQFX9_03545): UDP-N-acetylglucosamine acyltransferase [K00677; EC 2.3.1.129]

The pathway described above: Cationic antimicrobial peptide (CAMP) resistance - Aliinostoc sp. HNIBRCY26
KEGG pathway alih01503
Class: Human Diseases > Drug resistance: antimicrobial
